Pathway: Carbon fixation pathways in prokaryotes - Gemella sanguinis
KEGG pathway gsa00720
Organism: Gemella sanguinis (Prokaryotes > Bacteria > Bacilli > Gemella)
Derived from the reference map by orthology, which does not show that the pathway is active here.
Only part of this genome's gene assignments is listed here.
Class: Metabolism > Energy metabolism

[Reactions]
- Acetoacetyl-CoA => Acetyl-CoA. 2 Acetyl-CoA <=> CoA + Acetoacetyl-CoA (R00238, EC 2.3.1.9). Catalysed by acetyl-CoA C-acetyltransferase: FOC50_04830.
- Acetyl-CoA => Pyruvate. 2 Reduced ferredoxin + Acetyl-CoA + CO2 + 2 H+ <=> 2 Oxidized ferredoxin + Pyruvate + CoA (R01196, EC 1.2.7.11). Catalysed by 2-oxoglutarate/2-oxoacid ferredoxin oxidoreductase subunit alpha: FOC50_02175; 2-oxoglutarate/2-oxoacid ferredoxin oxidoreductase subunit beta: FOC50_02170.
- Pyruvate => Phosphoenolpyruvate. ATP + Pyruvate + Orthophosphate <=> AMP + Phosphoenolpyruvate + Diphosphate (R00206, EC 2.7.9.1). Catalysed by pyruvate, orthophosphate dikinase: FOC50_06580.
- Succinyl-CoA => 2-Oxoglutarate. 2 Reduced ferredoxin + Succinyl-CoA + CO2 + 2 H+ <=> 2 Oxidized ferredoxin + 2-Oxoglutarate + CoA (R01197, EC 1.2.7.11, 1.2.7.3). Catalysed by 2-oxoglutarate/2-oxoacid ferredoxin oxidoreductase subunit alpha: FOC50_02175; 2-oxoglutarate/2-oxoacid ferredoxin oxidoreductase subunit beta: FOC50_02170.
- Acetyl-CoA <=> Acetyl phosphate. Acetyl-CoA + Orthophosphate <=> CoA + Acetyl phosphate (R00230, EC 2.3.1.8). Catalysed by phosphate acetyltransferase: pta (FOC50_05740).

[Modules complete in this genome]
- Phosphate acetyltransferase-acetate kinase pathway, acetyl-CoA => acetate (M00579)
